Hexose metabolism in Actinomadura kijaniata

Class: Carbohydrate metabolism. Proteins placed by automatic annotation (unreviewed entries).

Member: aldose 1-epimerase (EC 5.1.3.3). Genes: HNR61_003663 (A0A7W3LPQ6), HNR61_008932 (A0A7W3QRX7)
  alpha-D-glucose = beta-D-glucose [RHEA:10264]
